A KEGG organism pathway
Organism: Thalassobaculum sp. OXR-137 (Prokaryotes > Bacteria > Alphaproteobacteria > Thalassobaculum)
Projected from a reference pathway through KEGG orthologs, so not all of it need apply to this organism.

Genes:
* petA (T8K17_11500): ubiquinol-cytochrome c reductase iron-sulfur subunit [K00411; EC 7.1.1.8]
* T8K17_13055: type III PLP-dependent enzyme [K01581; EC 4.1.1.17]
* T8K17_16450: alanine racemase [K01581; EC 4.1.1.17]

The pathway described above: Efferocytosis - Thalassobaculum sp. OXR-137
KEGG pathway thar04148
Class: Cellular Processes > Transport and catabolism
